A KEGG organism pathway
Organism: Pseudomonas defluvii (Prokaryotes > Bacteria > other Gammaproteobacteria > Pseudomonas)
Projected from a reference pathway through KEGG orthologs, so not all of it need apply to this organism.
Only part of this genome's gene assignments is listed here.

## Reactions
D-Glucose 1-phosphate => dTDP-glucose. dTTP + D-Glucose 1-phosphate <=> Diphosphate + dTDP-glucose (R02328, EC 2.7.7.24). Catalysed by glucose-1-phosphate thymidylyltransferase: rfbA (QEP73_03480).
dTDP-glucose => dTDP-4-oxo-6-deoxy-D-glucose. dTDP-glucose <=> dTDP-4-oxo-6-deoxy-D-glucose + H2O (R06513, EC 4.2.1.46). Catalysed by dTDP-glucose 4,6-dehydratase: rfbB (QEP73_03475).

The pathway described above: Acarbose and validamycin biosynthesis - Pseudomonas defluvii
KEGG pathway pdeu00525
Class: Metabolism > Biosynthesis of other secondary metabolites
